Organism: Luteolibacter luteus G-1-1-1, genome GCF_012913485.1 (Verrucomicrobiota); 6 of 7 orthologous groups of one pathway present.

- SsuD, Pyrimidine monooxygenase RutA (COG2141; EC 1.14.99.46): HHL09_RS08905 (WP_169454207.1, 340 aa)
- PncA, Ureidoacrylate amidohydrolase (COG1335; EC 3.5.1.110): HHL09_RS04110 (WP_169453213.1, 211 aa), HHL09_RS04870 (WP_169453351.1, 225 aa), HHL09_RS04920 (WP_169453361.1, 180 aa), HHL09_RS12300 (WP_169454929.1, 201 aa)
- RidA, Enamine deaminase RidA (COG0251; EC 3.5.99.10): HHL09_RS04530 (WP_169453289.1, 152 aa)
- NfnB, Malonic semialdehyde reductase (COG0778; EC 1.1.1.298): HHL09_RS01910 (WP_169452808.1, 345 aa), HHL09_RS03250 (WP_169453054.1, 212 aa), HHL09_RS12440 (WP_169454957.1, 216 aa)
- YdfG, 3-hydroxy acid dehydrogenase (COG4221; 1.1.1.298;EC 1.1.1.381): HHL09_RS01080 (WP_169452656.1, 234 aa), HHL09_RS05100 (WP_169453397.1, 276 aa), HHL09_RS20295 (WP_169456454.1, 245 aa), HHL09_RS25695 (WP_240963702.1, 285 aa)
- RutF, NADH-flavin reductase (COG1853; EC 1.5.1.42): HHL09_RS10845 (WP_169454660.1, 200 aa)
Not found in this genome: UraA (COG2233)

Pathway or system: Pyrimidine degradation.
